Pyridoxine 5'-phosphate biosynthesis in Gillisia hiemivivida

Class: Cofactor biosynthesis. Proteins placed by automatic annotation (unreviewed entries).

Sub-pathway: pyridoxine 5'-phosphate from D-erythrose 4-phosphate
Step 3 of 5: phosphoserine transaminase (EC 2.6.1.52). Genes: serC (ES724_03180, A0A5C6ZYJ8)
  O-phospho-L-serine + 2-oxoglutarate = 3-phosphooxypyruvate + L-glutamate [RHEA:14329]
  4-(phosphooxy)-L-threonine + 2-oxoglutarate = (R)-3-hydroxy-2-oxo-4-phosphooxybutanoate + L-glutamate [RHEA:16573]
Step 5 of 5: pyridoxine 5'-phosphate synthase (EC 2.6.99.2). Genes: pdxJ (ES724_04410, A0A5C6ZWK4)
  3-amino-2-oxopropyl phosphate + 1-deoxy-D-xylulose 5-phosphate = pyridoxine 5'-phosphate + phosphate + 2 H2O + H(+) [RHEA:15265]
